Organism: Oryza alta
Source: MapMan bin assignment (PLAZA 5.0)

Genes assigned to this bin (2):
- GWHGAZTO015753
- GWHGAZTO067604

MapMan bin: External stimuli response > salinity > SOS (Salt Overly Sensitive) signalling pathway > pyridoxal kinase (SOS4/SNO1)
Identifier: 26.6.1.3
Parent bin: External stimuli response > salinity > SOS (Salt Overly Sensitive) signalling pathway
